Glycolysis in Chitinibacter fontanus

Class: Carbohydrate degradation. Proteins placed by automatic annotation (unreviewed entries).

Sub-pathway: D-glyceraldehyde 3-phosphate and glycerone phosphate from D-glucose
Step 2 of 4: glucose-6-phosphate isomerase (EC 5.3.1.9). Genes: pgi (HZU75_03665, A0A7D5V958)
  alpha-D-glucose 6-phosphate = beta-D-fructose 6-phosphate [RHEA:11816]
Step 4 of 4: fructose-bisphosphate aldolase (EC 4.1.2.13). Genes: HZU75_01665 (A0A7D5Z2J2)
  beta-D-fructose 1,6-bisphosphate = D-glyceraldehyde 3-phosphate + dihydroxyacetone phosphate [RHEA:14729]

Sub-pathway: D-glyceraldehyde 3-phosphate from glycerone phosphate
Step 1 of 1: triose-phosphate isomerase (EC 5.3.1.1). Genes: tpiA (HZU75_11490, A0A7D5VAL7), tpiA (HZU75_01675, A0A7D5ZJ27)
  D-glyceraldehyde 3-phosphate = dihydroxyacetone phosphate [RHEA:18585]

Sub-pathway: pyruvate from D-glyceraldehyde 3-phosphate
Step 2 of 5: phosphoglycerate kinase (EC 2.7.2.3). Genes: pgk (HZU75_16875, A0A7D5VC95)
  (2R)-3-phosphoglycerate + ATP = (2R)-3-phospho-glyceroyl phosphate + ADP [RHEA:14801]
Step 3 of 5: phosphoglycerate mutase (2,3-diphosphoglycerate-dependent) (EC 5.4.2.11); phosphoglycerate mutase (2,3-diphosphoglycerate-independent) (EC 5.4.2.12). Genes: gpmI (HZU75_12155, A0A7D5VAE0)
  (2R)-2-phosphoglycerate = (2R)-3-phosphoglycerate [RHEA:15901]
Step 4 of 5: phosphopyruvate hydratase (EC 4.2.1.11). Genes: eno (HZU75_16370, A0A7D5ZIP6)
  (2R)-2-phosphoglycerate = phosphoenolpyruvate + H2O [RHEA:10164]
Step 5 of 5: pyruvate kinase (EC 2.7.1.40). Genes: pyk (HZU75_01535, A0A7D5V7V0), pyk (HZU75_02830, A0A7D5V889)
  pyruvate + ATP = phosphoenolpyruvate + ADP + H(+) [RHEA:18157]
